CTP biosynthesis via de novo pathway in Lachancea lanzarotensis

Class: Pyrimidine metabolism. Proteins placed by automatic annotation (unreviewed entries).

Sub-pathway: CTP from UDP
Step 2 of 2: CTP synthase (glutamine hydrolyzing) (EC 6.3.4.2). Genes: LALA0_S02e10814g (A0A0C7N3U0)
  UTP + L-glutamine + ATP + H2O = CTP + L-glutamate + ADP + phosphate + 2 H(+) [RHEA:26426]
